Organism: Brassica oleracea
Source: MapMan bin assignment (PLAZA 5.0)

Component (1):
BolC8t48465H

Component (1):
BolC5t33100H

MapMan bin: Cell cycle organisation > mitosis and meiosis > meiotic recombination > meiotic crossover > class I interference-sensitive crossover pathway > MSH4-MSH5 Holliday junction stabilizing heterodimer
Identifier: 13.3.5.5.1.2
Parent bin: Cell cycle organisation > mitosis and meiosis > meiotic recombination > meiotic crossover > class I interference-sensitive crossover pathway
Child terms with annotated genes: Cell cycle organisation > mitosis and meiosis > meiotic recombination > meiotic crossover > class I interference-sensitive crossover pathway > MSH4-MSH5 Holliday junction stabilizing heterodimer > component MSH4 (1); Cell cycle organisation > mitosis and meiosis > meiotic recombination > meiotic crossover > class I interference-sensitive crossover pathway > MSH4-MSH5 Holliday junction stabilizing heterodimer > component MSH5 (1)
